# Glycolysis / Gluconeogenesis - Marinivivus vitaminiproducens
KEGG pathway mvp00010
Organism: Marinivivus vitaminiproducens (Prokaryotes > Bacteria > Alphaproteobacteria > Marinivivus)
Genes are placed on KEGG's reference pathway by orthology. The organism may not use every step.
Only part of this genome's gene assignments is listed here.
Class: Metabolism > Carbohydrate metabolism

## Reactions
Phosphoenolpyruvate => Pyruvate. ATP + Pyruvate <=> ADP + Phosphoenolpyruvate (R00200, EC 2.7.1.40). Catalysed by pyruvate kinase: pyk (P4R82_14675).
Acetate => Acetyl-CoA. ATP + Acetate + CoA <=> AMP + Diphosphate + Acetyl-CoA (R00235, EC 6.2.1.1). Catalysed by acetyl-CoA synthetase: acs (P4R82_14415).
